Oxidative phosphorylation in Aquisalimonas asiatica

Class: Energy metabolism. Proteins placed by automatic annotation (unreviewed entries).

Member: cytochrome-c oxidase (EC 7.1.1.9). Genes: SAMN04488052_101186 (A0A1H8PVL9), SAMN04488052_101311 (A0A1H8Q2F3), SAMN04488052_104194 (A0A1H8TGZ3), SAMN04488052_104262 (A0A1H8TK95)
  4 Fe(II)-[cytochrome c] + O2 + 8 H(+)(in) = 4 Fe(III)-[cytochrome c] + 2 H2O + 4 H(+)(out) [RHEA:11436]
Other members. Genes: SAMN04488052_101189 (A0A1H8PWM2)
